Organism: Donghicola tyrosinivorans. Proteins placed by automatic annotation (unreviewed entries).

Sub-pathway: IMP from 5-formamido-1-(5-phospho-D-ribosyl)imidazole-4-carboxamide
Step 1 of 1: IMP cyclohydrolase (EC 3.5.4.10); phosphoribosylaminoimidazolecarboxamide formyltransferase (EC 2.1.2.3). Genes: purH (CLV74_103406, A0A2T0WYS0)
  IMP + H2O = 5-formamido-1-(5-phospho-D-ribosyl)imidazole-4-carboxamide [RHEA:18445]
  (6R)-10-formyltetrahydrofolate + 5-amino-1-(5-phospho-beta-D-ribosyl)imidazole-4-carboxamide = 5-formamido-1-(5-phospho-D-ribosyl)imidazole-4-carboxamide + (6S)-5,6,7,8-tetrahydrofolate [RHEA:22192]

Sub-pathway: N(1)-(5-phospho-D-ribosyl)glycinamide from 5-phospho-alpha-D-ribose 1-diphosphate
Step 1 of 2: amidophosphoribosyltransferase (EC 2.4.2.14). Genes: purF (CLV74_104291, A0A2T0WX45)
  5-phospho-beta-D-ribosylamine + L-glutamate + diphosphate = 5-phospho-alpha-D-ribose 1-diphosphate + L-glutamine + H2O [RHEA:14905]
Step 2 of 2: phosphoribosylamine--glycine ligase (EC 6.3.4.13). Genes: purD (CLV74_101142, A0A2T0X4Y0)
  5-phospho-beta-D-ribosylamine + glycine + ATP = N(1)-(5-phospho-beta-D-ribosyl)glycinamide + ADP + phosphate + H(+) [RHEA:17453]

Sub-pathway: N(2)-formyl-N(1)-(5-phospho-D-ribosyl)glycinamide from N(1)-(5-phospho-D-ribosyl)glycinamide (10-formyl THF route)
Step 1 of 1: phosphoribosylglycinamide formyltransferase 1 (EC 2.1.2.2). Genes: purN (CLV74_11464, A0A2T0WGK2)
  N(1)-(5-phospho-beta-D-ribosyl)glycinamide + (6R)-10-formyltetrahydrofolate = N(2)-formyl-N(1)-(5-phospho-beta-D-ribosyl)glycinamide + (6S)-5,6,7,8-tetrahydrofolate + H(+) [RHEA:15053]

Sub-pathway: 5-amino-1-(5-phospho-D-ribosyl)imidazole from N(2)-formyl-N(1)-(5-phospho-D-ribosyl)glycinamide
Step 1 of 2: phosphoribosylformylglycinamidine synthase (EC 6.3.5.3). Genes: purS (CLV74_11474, A0A2T0WGL2), purL (CLV74_101282, A0A2T0X5E7)
  N(2)-formyl-N(1)-(5-phospho-beta-D-ribosyl)glycinamide + L-glutamine + ATP + H2O = 2-formamido-N(1)-(5-O-phospho-beta-D-ribosyl)acetamidine + L-glutamate + ADP + phosphate + H(+) [RHEA:17129]
Step 1 of 2: phosphoribosylformylglycinamidine synthase (EC 6.3.5.3); glutaminase (EC 3.5.1.2). Genes: purQ (CLV74_11475, A0A2T0WGM1)
  N(2)-formyl-N(1)-(5-phospho-beta-D-ribosyl)glycinamide + L-glutamine + ATP + H2O = 2-formamido-N(1)-(5-O-phospho-beta-D-ribosyl)acetamidine + L-glutamate + ADP + phosphate + H(+) [RHEA:17129]
  L-glutamine + H2O = L-glutamate + NH4(+) [RHEA:15889]
Step 2 of 2: phosphoribosylformylglycinamidine cyclo-ligase (EC 6.3.3.1). Genes: purM (CLV74_11463, A0A2T0WGK0)
  2-formamido-N(1)-(5-O-phospho-beta-D-ribosyl)acetamidine + ATP = 5-amino-1-(5-phospho-beta-D-ribosyl)imidazole + ADP + phosphate + H(+) [RHEA:23032]

Sub-pathway: 5-amino-1-(5-phospho-D-ribosyl)imidazole-4-carboxylate from 5-amino-1-(5-phospho-D-ribosyl)imidazole (N5-CAIR route)
Step 1 of 2: 5-(carboxyamino)imidazole ribonucleotide synthase (EC 6.3.4.18). Genes: purK (CLV74_102352, A0A2T0X0J7)
  5-amino-1-(5-phospho-beta-D-ribosyl)imidazole + hydrogencarbonate + ATP = 5-carboxyamino-1-(5-phospho-D-ribosyl)imidazole + ADP + phosphate + 2 H(+) [RHEA:19317]
Step 2 of 2: 5-(carboxyamino)imidazole ribonucleotide mutase (EC 5.4.99.18). Genes: purE (CLV74_102353, A0A2T0X0G3)
  5-carboxyamino-1-(5-phospho-D-ribosyl)imidazole + H(+) = 5-amino-1-(5-phospho-D-ribosyl)imidazole-4-carboxylate [RHEA:13193]

Sub-pathway: 5-amino-1-(5-phospho-D-ribosyl)imidazole-4-carboxamide from 5-amino-1-(5-phospho-D-ribosyl)imidazole-4-carboxylate
Step 1 of 2: phosphoribosylaminoimidazolesuccinocarboxamide synthase (EC 6.3.2.6). Genes: purC (CLV74_11473, A0A2T0WGL0)
  5-amino-1-(5-phospho-D-ribosyl)imidazole-4-carboxylate + L-aspartate + ATP = (2S)-2-[5-amino-1-(5-phospho-beta-D-ribosyl)imidazole-4-carboxamido]succinate + ADP + phosphate + 2 H(+) [RHEA:22628]
Step 2 of 2: adenylosuccinate lyase (EC 4.3.2.2). Genes: CLV74_105162 (A0A2T0WU09)
  (2S)-2-[5-amino-1-(5-phospho-beta-D-ribosyl)imidazole-4-carboxamido]succinate = 5-amino-1-(5-phospho-beta-D-ribosyl)imidazole-4-carboxamide + fumarate [RHEA:23920]
  N(6)-(1,2-dicarboxyethyl)-AMP = fumarate + AMP [RHEA:16853]

Sub-pathway: formate from 10-formyl-5,6,7,8-tetrahydrofolate
Step 1 of 1: formyltetrahydrofolate deformylase (EC 3.5.1.10). Genes: purU (CLV74_10112, A0A2T0X4K8)
  (6R)-10-formyltetrahydrofolate + H2O = (6S)-5,6,7,8-tetrahydrofolate + formate + H(+) [RHEA:19833]

Pathway: IMP biosynthesis via de novo pathway (purine metabolism) in Donghicola tyrosinivorans.
